A KEGG organism pathway
Organism: Paralichthys olivaceus (Japanese flounder) (Eukaryotes > Animals > Fishes > other Teleostei)
The steps and any description are KEGG's general ones. This genome's genes are matched to them by orthology.

Reactions:
5'-Deoxy-5-fluorocytidine => Doxifluridine (JP19/INN). 5'-Deoxy-5-fluorocytidine + H2O <=> 5'-Deoxy-5-fluorouridine + Ammonia (R08221, EC 3.5.4.5). Catalysed by cytidine deaminase: cdab (109629161).
Doxifluridine (JP19/INN) => Fluorouracil (JP19/USP/INN). 5'-Deoxy-5-fluorouridine + Orthophosphate <=> 5-FU + 5-Deoxyribose-1-phosphate (R08222, EC 2.4.2.4). Catalysed by thymidine phosphorylase: tymp (109643612).
Fluorouracil (JP19/USP/INN) => 5,6-Dihydro-5-fluorouracil. 5-FU + NADPH + H+ <=> 5,6-Dihydro-5-fluorouracil + NADP+ (R08226, EC 1.3.1.2). Catalysed by dihydropyrimidine dehydrogenase (NADP+): dpydb (109645501).
5,6-Dihydro-5-fluorouracil => alpha-Fluoro-beta-ureidopropionic acid. 5,6-Dihydro-5-fluorouracil + H2O <=> alpha-Fluoro-beta-ureidopropionic acid (R08227, EC 3.5.2.2). Catalysed by dihydropyrimidinase: dpys (109632235).
alpha-Fluoro-beta-ureidopropionic acid => alpha-Fluoro-beta-alanine. alpha-Fluoro-beta-ureidopropionic acid + H2O <=> alpha-Fluoro-beta-alanine + CO2 + Ammonia (R08228, EC 3.5.1.6). Catalysed by beta-ureidopropionase: upb1 (109633872).
Fluorouracil (JP19/USP/INN) <=> 5-Fluorouridine. 5-FU + alpha-D-Ribose 1-phosphate <=> 5-Fluorouridine + Orthophosphate (R08229, EC 2.4.2.3). Catalysed by uridine phosphorylase: upp2 (109631310), upp1 (109633214).
5-Fluorouridine => 5-Fluorouridine monophosphate. 5-Fluorouridine + ATP <=> 5-Fluorouridine monophosphate + ADP (R08232, EC 2.7.1.48). Catalysed by uridine kinase: uck1 (109626213), uckl1b (109635255), uckl1a (109645762).
5-Fluorouridine monophosphate => 5-Fluorouridine diphosphate. ATP + 5-Fluorouridine monophosphate <=> ADP + 5-Fluorouridine diphosphate (R11891, EC 2.7.4.14). Catalysed by UMP-CMP kinase: cmpk1 (109639703).
5-Fluorouridine diphosphate => 5-Fluorodeoxyuridine diphosphate. 5-Fluorodeoxyuridine diphosphate + Thioredoxin disulfide + H2O <=> 5-Fluorouridine diphosphate + Thioredoxin (R11893, EC 1.17.4.1). Catalysed by ribonucleoside-diphosphate reductase subunit M1: 109628825, 109630282; ribonucleoside-diphosphate reductase subunit M2: rrm2b (109638772), 109648224.
5-Fluorodeoxyuridine diphosphate => 5-Fluorodeoxyuridine triphosphate. ATP + 5-Fluorodeoxyuridine diphosphate <=> ADP + 5-Fluorodeoxyuridine triphosphate (R11895, EC 2.7.4.6). Catalysed by nucleoside-diphosphate kinase: nme7 (109625595), 109626746, nme6 (109636204), nme3 (109639540), nme4 (109641471), 109645011, 109645324.
5-Fluorodeoxyuridine triphosphate => 5-Fluorodeoxyuridine monophosphate. 5-Fluorodeoxyuridine triphosphate + H2O <=> 5-Fluorodeoxyuridine monophosphate + Diphosphate (R11896, EC 3.6.1.23). Catalysed by dUTP diphosphatase: dut (109637255).
5-Fluorodeoxyuridine monophosphate => 5-Fluorodeoxyuridine diphosphate. ATP + 5-Fluorodeoxyuridine monophosphate <=> ADP + 5-Fluorodeoxyuridine diphosphate (R11892, EC 2.7.4.14). Catalysed by UMP-CMP kinase: cmpk1.
5-Fluorouridine diphosphate => 5-Fluorouridine triphosphate. ATP + 5-Fluorouridine diphosphate <=> ADP + 5-Fluorouridine triphosphate (R11894, EC 2.7.4.6). Catalysed by nucleoside-diphosphate kinase: nme7, 109626746, nme6, nme3, nme4, 109645011, 109645324.
Fluorouracil (JP19/USP/INN) <=> Floxuridine (USP/INN). 5-FU + 2-Deoxy-D-ribose 1-phosphate <=> 5-Fluorodeoxyuridine + Orthophosphate (R08230, EC 2.4.2.4). Catalysed by thymidine phosphorylase: tymp.
Floxuridine (USP/INN) => 5-Fluorodeoxyuridine monophosphate. 5-Fluorodeoxyuridine + ATP <=> 5-Fluorodeoxyuridine monophosphate + ADP (R08233, EC 2.7.1.21). Catalysed by thymidine kinase: tk2 (109639884), tk1 (109640750).
Fluorouracil (JP19/USP/INN) => 5-Fluorouridine monophosphate. 5-FU + 5-Phospho-alpha-D-ribose 1-diphosphate <=> 5-Fluorouridine monophosphate + Diphosphate (R08231, EC 2.4.2.10). Catalysed by uridine monophosphate synthetase: umps (109631122).
Mercaptopurine (INN) => 6-Methylmercaptopurine. 6-Mercaptopurine + S-Adenosyl-L-methionine <=> 6-Methylmercaptopurine + S-Adenosyl-L-homocysteine (R08236, EC 2.1.1.67). Catalysed by thiopurine S-methyltransferase: tpmt (109639990).
6-Methylmercaptopurine => 6-Methylthiopurine 5'-monophosphate ribonucleotide. 6-Methylmercaptopurine + 5-Phospho-alpha-D-ribose 1-diphosphate <=> 6-Methylthiopurine 5'-monophosphate ribonucleotide + Diphosphate (R08238, EC 2.4.2.8). Catalysed by hypoxanthine phosphoribosyltransferase: hprt1l (109624302), hprt1 (109625679).
Mercaptopurine (INN) => 6-Thioinosine-5'-monophosphate. 6-Mercaptopurine + 5-Phospho-alpha-D-ribose 1-diphosphate <=> 6-Thioinosine-5'-monophosphate + Diphosphate (R08237, EC 2.4.2.8). Catalysed by hypoxanthine phosphoribosyltransferase: hprt1l, hprt1.
6-Thioinosine-5'-monophosphate => 6-Methylthiopurine 5'-monophosphate ribonucleotide. 6-Thioinosine-5'-monophosphate + S-Adenosyl-L-methionine <=> 6-Methylthiopurine 5'-monophosphate ribonucleotide + S-Adenosyl-L-homocysteine (R08239, EC 2.1.1.67). Catalysed by thiopurine S-methyltransferase: tpmt.
6-Thioinosine-5'-monophosphate => 6-Thioxanthine 5'-monophosphate. 6-Thioinosine-5'-monophosphate + NAD+ + H2O <=> 6-Thioxanthine 5'-monophosphate + NADH + H+ (R08240, EC 1.1.1.205). Catalysed by IMP dehydrogenase: 109623677, impdh1a (109624051), impdh2 (109630785), impdh1b (109632804).
6-Thioxanthine 5'-monophosphate => 6-Thioguanosine monophosphate. 6-Thioxanthine 5'-monophosphate + ATP + L-Glutamine + H2O <=> 6-Thioguanosine monophosphate + AMP + Diphosphate + L-Glutamate (R08244, EC 6.3.5.2). Catalysed by GMP synthase (glutamine-hydrolysing): gmps (109643324).
6-Thioguanosine monophosphate => 6-Methylthioguanosine monophosphate. 6-Thioguanosine monophosphate + S-Adenosyl-L-methionine <=> 6-Methylthioguanosine monophosphate + S-Adenosyl-L-homocysteine (R08246, EC 2.1.1.67). Catalysed by thiopurine S-methyltransferase: tpmt.
6-Mercaptopurine ribonucleoside triphosphate => 6-Thioinosine-5'-monophosphate. 6-Mercaptopurine ribonucleoside triphosphate + H2O <=> 6-Thioinosine-5'-monophosphate + Diphosphate (R08243, EC 3.6.1.66). Catalysed by XTP/dITP diphosphohydrolase: itpa (109625746).
Tioguanine (INN) => 6-Thioguanosine monophosphate. Thioguanine + 5-Phospho-alpha-D-ribose 1-diphosphate <=> 6-Thioguanosine monophosphate + Diphosphate (R08245, EC 2.4.2.8). Catalysed by hypoxanthine phosphoribosyltransferase: hprt1l, hprt1.
Hepatotoxins => R-S-Glutathione. Hepatotoxins + Glutathione <=> R-S-Glutathione (R11905, EC 2.5.1.18). Catalysed by glutathione S-transferase: gstt1b (109627212), mgst3b (109627955), 109631500, 109631753, 109631755, gsta.1 (109632542), gsto1 (109634387), mgst3a (109636935), mgst1 (109637442), 109637443, gstt2 (109639393), gstt1a (109640284).
SN-38 => SN38 glucuronide. SN-38 + UDP-glucuronate <=> SN38 glucuronide + UDP (R08259, EC 2.4.1.17). Catalysed by glucuronosyltransferase: 109624913, 109631305, 109635641, 109637105, 109647733, 109647803.
SN38 glucuronide => SN-38. SN38 glucuronide + H2O <=> SN-38 + D-Glucuronate (R08260, EC 3.2.1.31). Catalysed by beta-glucuronidase: gusb (109628769).

The pathway described above: Drug metabolism - other enzymes - Paralichthys olivaceus (Japanese flounder)
KEGG pathway pov00983
Class: Metabolism > Xenobiotics biodegradation and metabolism
